Organism: Salipaludibacillus keqinensis. Proteins placed by automatic annotation (unreviewed entries).

Other members. Genes: CR194_01310 (A0A323TX91)

Pathway: phosphatidylethanolamine biosynthesis (phospholipid metabolism) in Salipaludibacillus keqinensis.
